UDP-alpha-D-glucuronate biosynthesis in Phytoactinopolyspora halotolerans

Class: Nucleotide-sugar biosynthesis. Proteins placed by automatic annotation (unreviewed entries).

Sub-pathway: UDP-alpha-D-glucuronate from UDP-alpha-D-glucose
Step 1 of 1: UDP-glucose 6-dehydrogenase (EC 1.1.1.22). Genes: G1H10_14870 (A0A6L9S7K2)
  UDP-alpha-D-glucose + 2 NAD(+) + H2O = UDP-alpha-D-glucuronate + 2 NADH + 3 H(+) [RHEA:23596]
